MapMan bin: Cellular respiration > oxidative phosphorylation > NADH dehydrogenase complex > module N (electron input) > component NQO1
Species: Trochodendron aralioides
Database: MapMan bin assignment (PLAZA 5.0)
Identifier: 2.4.1.1.1
Parent bin: Cellular respiration > oxidative phosphorylation > NADH dehydrogenase complex > module N (electron input)

Genes assigned to this bin (3):
- TAR374G1237
- TAR629G2231
- TAR629G2520
